# Ribosome - Vespula pensylvanica (western yellowjacket)
KEGG pathway vps03010
Organism: Vespula pensylvanica (western yellowjacket) (Eukaryotes > Animals > Insects > Hymenoptera)
Derived from the reference map by orthology, which does not show that the pathway is active here.
Class: Genetic Information Processing > Translation

Genes
  mRpL2 (122626863): 39S ribosomal protein L2, mitochondrial [K02886]
  mRpL48 (122626922): 39S ribosomal protein L48, mitochondrial [K17429]
  Rack1 (122627007): guanine nucleotide-binding protein subunit beta-like protein [K14753]
  RpL13 (122627156): 60S ribosomal protein L13 isoform X1 [K02873]
  mRpS33 (122627388): 28S ribosomal protein S33, mitochondrial [K17411]
  RpLP0 (122627415): 60S acidic ribosomal protein P0 [K02941]
  RpL10Ab (122627453): 60S ribosomal protein L10a [K02865]
  RpS8 (122627462): 40S ribosomal protein S8 isoform X1 [K02995]
  RpL29 (122627522): 60S ribosomal protein L29 [K02905]
  mRpL21 (122627577): 39S ribosomal protein L21, mitochondrial [K02888]
  122627634: 40S ribosomal protein S13-like [K02953]
  RpS13 (122627664): 40S ribosomal protein S13 [K02953]
  mRpS18C (122627741): 28S ribosomal protein S18c, mitochondrial [K02963]
  122627998: uncharacterized protein LOC122627998 [K16830]
  122628007: 60S ribosomal protein L22-like [K02891]
  RpS3A (122628051): 40S ribosomal protein S3a [K02984]
  mRpL12 (122628079): 39S ribosomal protein L12, mitochondrial [K02935]
  RpL38 (122628290): 60S ribosomal protein L38 [K02923]
  mRpL14 (122628324): 39S ribosomal protein L14, mitochondrial [K02874]
  RpS28b (122628340): 40S ribosomal protein S28 [K02979]
  RpL24 (122628398): 60S ribosomal protein L24 [K02896]
  RpL15 (122628492): 60S ribosomal protein L15 isoform X1 [K02877]
  RpL27A (122628654): 60S ribosomal protein L27a [K02900]
  mRpS25 (122628733): probable 28S ribosomal protein S25, mitochondrial [K17404]
  122628779: 40S ribosomal protein S15Aa [K02957]
  mRpS21 (122628818): 28S ribosomal protein S21, mitochondrial [K02970]
  mRpL18 (122628847): 39S ribosomal protein L18, mitochondrial [K02881]
  RpL36A (122628856): 60S ribosomal protein L44 [K02929]
  RpS27A (122628880): ubiquitin-40S ribosomal protein S27a [K02977]
  RpS4 (122629099): 40S ribosomal protein S4 [K02987]
  mRpS10 (122629363): 28S ribosomal protein S10, mitochondrial [K02946]
  RpS26 (122629498): 40S ribosomal protein S26 [K02976]
  RpL4 (122629537): 60S ribosomal protein L4 [K02930]
  RpS3 (122629554): 40S ribosomal protein S3 [K02985]
  RpL14 (122629595): 60S ribosomal protein L14 [K02875]
  mRpL52 (122629630): 39S ribosomal protein L52, mitochondrial [K17433]
  RpS2 (122629640): 40S ribosomal protein S2 [K02981]
  RpS23 (122629722): 40S ribosomal protein S23 isoform X1 [K02973]
  mRpS5 (122629917): 28S ribosomal protein S5, mitochondrial [K02988]
  sta (122629949): 40S ribosomal protein SA [K02998]
  mRpS29 (122629968): 28S ribosomal protein S29, mitochondrial [K17408]
  RpL17 (122629982): 60S ribosomal protein L17 [K02880]
  mRpL32 (122630033): 39S ribosomal protein L32, mitochondrial [K02911]
  RpL10 (122630460): 60S ribosomal protein L10 [K02866]
  RpL24-like (122630498): probable ribosome biogenesis protein RLP24 [K02896]
  mRpL11 (122630546): 39S ribosomal protein L11, mitochondrial [K02867]
  RpS5a (122630649): 40S ribosomal protein S5 [K02989]
  RpL8 (122630743): 60S ribosomal protein L8 [K02938]
  mRpS26 (122630814): probable 28S ribosomal protein S26, mitochondrial isoform X1 [K17405]
  RpL23 (122630902): 60S ribosomal protein L23 [K02894]
  RpL31 (122631024): 60S ribosomal protein L31 [K02910]
  RpS11 (122631061): 40S ribosomal protein S11 [K02949]
  mRpS24 (122631101): 28S ribosomal protein S24, mitochondrial [K17403]
  mRpL4 (122631154): 39S ribosomal protein L4, mitochondrial [K02926]
  mRpL35 (122631238): 39S ribosomal protein L35, mitochondrial [K02916]
  RpS21 (122631298): 40S ribosomal protein S21 [K02971]
  RpL7 (122631357): 60S ribosomal protein L7 [K02937]
  RpS15 (122631399): 40S ribosomal protein S15 [K02958]
  mRpL49 (122631403): probable 39S ribosomal protein L49, mitochondrial [K17430]
  RpL32 (122631407): 60S ribosomal protein L32 [K02912]
  mRpL43 (122631492): 39S ribosomal protein L43, mitochondrial [K17424]
  mRpS14 (122631641): 28S ribosomal protein S14, mitochondrial [K02954]
  RpL30 (122631642): 60S ribosomal protein L30 isoform X1 [K02908]
  mRpL33 (122631684): 39S ribosomal protein L33, mitochondrial [K02913]
  mRpL37 (122631727): 39S ribosomal protein L37, mitochondrial [K17418]
  RpS30 (122631738): uncharacterized protein LOC122631738 [K02983]
  mRpS30 (122631772): 28S ribosomal protein S30, mitochondrial [K17409]
  RpL13A (122631886): 60S ribosomal protein L13a [K02872]
  mRpL19 (122631904): 39S ribosomal protein L19, mitochondrial [K02884]
  RpL35 (122631907): 60S ribosomal protein L35 [K02918]
  mRpL53 (122631914): uncharacterized protein LOC122631914 [K17434]
  122632139: 40S ribosomal protein S10-like [K02947]
  mRpL38 (122632219): 39S ribosomal protein L38, mitochondrial [K17419]
  mRpL28 (122632260): 39S ribosomal protein L28, mitochondrial [K02902]
  mRpL27 (122632285): 50S ribosomal protein L27 [K02899]
  mRpS35 (122632454): 28S ribosomal protein S35, mitochondrial [K17413]
  122632484: 60S ribosomal protein L34-like [K02915]
  122632567
  RpS18 (122632666): 40S ribosomal protein S18 [K02964]
  122632776: 28S ribosomal protein S36, mitochondrial isoform X1 [K17414]
  mRpS7 (122632821): 28S ribosomal protein S7, mitochondrial [K02992]
  mRpL23 (122632849): probable 39S ribosomal protein L23, mitochondrial [K02892]
  mRpL50 (122632873): 39S ribosomal protein L50, mitochondrial [K17431]
  mRpS34 (122632877): uncharacterized protein LOC122632877 isoform X1 [K17412]
  122632934: peptidyl-tRNA hydrolase ICT1, mitochondrial [K15033; EC 3.1.1.29]
  mRpL22 (122633028): 39S ribosomal protein L22, mitochondrial [K02890]
  RpL39 (122633031): 60S ribosomal protein L39 [K02924]
  RpL40 (122633203): ubiquitin-60S ribosomal protein L40 [K02927]
  122633208: 40S ribosomal protein S28-like [K02979]
  122633215
  tko (122633258): 40S ribosomal protein S12, mitochondrial isoform X1 [K02950]
  RpL37a (122633436): 60S ribosomal protein L37 [K02922]
  mRpL20 (122633567): 39S ribosomal protein L20, mitochondrial [K02887]
  RpL19 (122633763): 60S ribosomal protein L19 [K02885]
  122633811
  mRpL1 (122633859): 50S ribosomal protein L1 isoform X1 [K02863]
  122633998
  RpL35A (122634005): 60S ribosomal protein L35a [K02917]
  122634013: 28S ribosomal protein S27, mitochondrial-like [K17406]
  RpL36 (122634020): 60S ribosomal protein L36 [K02920]
  mRpS16 (122634028): probable 28S ribosomal protein S16, mitochondrial [K02959]
  mRpL41 (122634276): 39S ribosomal protein L41, mitochondrial [K17422]
  mRpS6 (122634316): probable 28S ribosomal protein S6, mitochondrial [K02990]
  RpL18 (122634337): 60S ribosomal protein L18 isoform X1 [K02883]
  mRpS31 (122634449): 28S ribosomal protein S31, mitochondrial [K17410]
  RpS27 (122634512): 40S ribosomal protein S27 [K02978]
  mRpS22 (122634569): 28S ribosomal protein S22, mitochondrial [K17401]
  122634573: 40S ribosomal protein S6-like [K02991]
  RpS24 (122634685): 40S ribosomal protein S24 [K02974]
  RpL23A (122634717): 60S ribosomal protein L23a [K02893]
  122634748
  RpS6 (122634765): 40S ribosomal protein S6-like [K02991]
  mRpS2 (122634819): 28S ribosomal protein S2, mitochondrial [K02967]
  RpLP1 (122634885): 60S acidic ribosomal protein P1 [K02942]
  RpL28 (122634954): 60S ribosomal protein L28 isoform X1 [K02903]
  mRpS18B (122635072): 28S ribosomal protein S18b, mitochondrial [K16174]
  mRpL34 (122635113): uncharacterized protein LOC122635113 [K02914]
  122635177: 40S ribosomal protein S19-like [K02966]
  RpL18A (122635277): 60S ribosomal protein L18a [K02882]
  mRpL30 (122635361): 39S ribosomal protein L30, mitochondrial [K02907]
  mRpS17 (122635373): 28S ribosomal protein S17, mitochondrial [K02961]
  mRpL42 (122635375): 39S ribosomal protein L42, mitochondrial [K17423]
  mRpS18A (122635387): 28S ribosomal protein S18a, mitochondrial [K02963]
  RpL5 (122635427): 60S ribosomal protein L5 [K02932]
  mRpL15 (122635563): 39S ribosomal protein L15, mitochondrial [K02876]
  RpL21 (122635564): 60S ribosomal protein L21 [K02889]
  mRpL51 (122635753): 39S ribosomal protein L51, mitochondrial [K17432]
  122635777: 40S ribosomal protein S10-like [K02947]
  mRpL47 (122635789): 39S ribosomal protein L47, mitochondrial [K17428]
  122635816: 60S ribosomal protein L6-like [K02934]
  mRpL55 (122635860): 39S ribosomal protein L55, mitochondrial [K17436]
  RpL26 (122635893): 60S ribosomal protein L26 [K02898]
  mRpS28 (122635944): 28S ribosomal protein S28, mitochondrial [K17407]
  mRpL13 (122635965): 39S ribosomal protein L13, mitochondrial [K02871]
  RpL27 (122635967): 60S ribosomal protein L27 [K02901]
  bonsai (122636240): 28S ribosomal protein S15, mitochondrial isoform X1 [K02956]
  RpL37A (122636368): 60S ribosomal protein L37a [K02921]
  mRpL46 (122636380): 39S ribosomal protein L46, mitochondrial [K17427]
  RpL3 (122636391): 60S ribosomal protein L3 [K02925]
  RpS7 (122636454): 40S ribosomal protein S7 [K02993]
  RpS12 (122636456): 40S ribosomal protein S12 isoform X1 [K02951]
  mRpL16 (122636543): 39S ribosomal protein L16, mitochondrial [K02878]
  RpS9 (122636574): 40S ribosomal protein S9 [K02997]
  RpS17 (122636614): 40S ribosomal protein S17 [K02962]
  122636653: 40S ribosomal protein S16 [K02960]
  mRpL24 (122636680): probable 39S ribosomal protein L24, mitochondrial [K02895]
  RpS20 (122636688): 40S ribosomal protein S20 [K02969]
  122636704: 40S ribosomal protein S16-like [K02960]
  RpL11 (122636835): 60S ribosomal protein L11 [K02868]
  mRpL9 (122636878): 39S ribosomal protein L9, mitochondrial [K02939]
  mRpL44 (122636983): 39S ribosomal protein L44, mitochondrial [K17425; EC 3.1.26.-]
  RpLP2 (122636984): 60S acidic ribosomal protein P2 [K02943]
  RpL9 (122637021): 60S ribosomal protein L9 [K02940]
  RpS29 (122637063): 40S ribosomal protein S29 [K02980]
  mRpL54 (122637079): 39S ribosomal protein L54, mitochondrial [K17435]
  122637090: protein PTCD3 homolog, mitochondrial isoform X1 [K17659]
  122637376: 5S ribosomal RNA [K01981]
  122637377
  mRpL17 (122637526): 39S ribosomal protein L17, mitochondrial [K02879]
  mRpS23 (122637559): probable 28S ribosomal protein S23, mitochondrial [K17402]
  mRpL39 (122637598): 39S ribosomal protein L39, mitochondrial [K17420]
  mRpL3 (122637640): 39S ribosomal protein L3, mitochondrial [K02906]
  Rps14 (122637663): 40S ribosomal protein S14a [K02955]
  RpL6 (122637769): 60S ribosomal protein L6-like [K02934]
  RpL7A (122637931): 60S ribosomal protein L7a [K02936]
  mRpS11 (122637979): 30S ribosomal protein S11, chloroplastic [K02948]
  mRpL45 (122638062): probable 39S ribosomal protein L45, mitochondrial [K17426]
  mRpL40 (122638174): 39S ribosomal protein L40, mitochondrial isoform X1 [K17421]
  RpS25 (122638197): 40S ribosomal protein S25 [K02975]
